Pyruvate metabolism in Brachyspira aalborgi PC5587 u
Subsystem of AGORA2 Brachyspira aalborgi PC5587 u, a genome-scale metabolic model of Brachyspira aalborgi PC5587 u, version 2.01. It holds 13 reactions and 19 genes.

- Acetaldehyde + CoA + NAD+ ⇌ Acetyl-CoA + H+ + NADH in the cytosol. acetaldehyde dehydrogenase (acetylating) (EC 1.2.1.10), encoded by Brachyspira_aalborgi_PC5587_u__.RAST.CDS.1129.
- Acetyl-CoA + Carboxybiotin-carboxyl-carrier protein → Holocarboxylase (biotin covalent bound to Lys residue of apoC) + Malonyl-CoA in the cytosol. Acetyl-CoA:carbon-dioxide ligase (ADP-forming) (EC 6.4.1.2), encoded by Brachyspira_aalborgi_PC5587_u__.RAST.CDS.1393 and Brachyspira_aalborgi_PC5587_u__.RAST.CDS.1393.
- Acetyl-CoA + CO2 + Reduced ferredoxin ⇌ CoA + Oxidized ferredoxin + H+ + Pyruvate in the cytosol. Pyruvate-flavodoxin oxidoreductase (EC 1.2.7.-) (EC 1.2.7.1), encoded by Brachyspira_aalborgi_PC5587_u__.RAST.CDS.2493 or Brachyspira_aalborgi_PC5587_u__.RAST.CDS.2494 or Brachyspira_aalborgi_PC5587_u__.RAST.CDS.2494 or Brachyspira_aalborgi_PC5587_u__.RAST.CDS.2493.
- Acetyl-CoA + phosphate ⇌ Acetyl phosphate + CoA in the cytosol. phosphotransacetylase (EC 2.3.1.8), encoded by Brachyspira_aalborgi_PC5587_u__.RAST.CDS.2548.
- Acetate + ATP ⇌ Acetyl phosphate + ADP in the cytosol. acetate kinase (EC 2.7.2.1), encoded by Brachyspira_aalborgi_PC5587_u__.RAST.CDS.1026.
- D-Glyceraldehyde + H+ + NADH ⇌ Glycerol + NAD+ in the cytosol. alcohol dehydrogenase (glycerol) (EC 1.1.1.1), encoded by Brachyspira_aalborgi_PC5587_u__.RAST.CDS.1016 or Brachyspira_aalborgi_PC5587_u__.RAST.CDS.837 or Brachyspira_aalborgi_PC5587_u__.RAST.CDS.1828 or Brachyspira_aalborgi_PC5587_u__.RAST.CDS.1129.
- butanol + NAD+ ⇌ Butanal + H+ + NADH in the cytosol. alcohol dehydrogenase (butanol) (EC 1.1.1.-), encoded by Brachyspira_aalborgi_PC5587_u__.RAST.CDS.546 and unknown gene.
- glycerone + Phosphoenolpyruvate → Dihydroxyacetone phosphate + Pyruvate in the cytosol. Dihydroxyacetone phosphotransferase (EC 2.7.1.121), encoded by Brachyspira_aalborgi_PC5587_u__.RAST.CDS.1626 or Brachyspira_aalborgi_PC5587_u__.RAST.CDS.1626 or Brachyspira_aalborgi_PC5587_u__.RAST.CDS.1626 or Brachyspira_aalborgi_PC5587_u__.RAST.CDS.1627 or Brachyspira_aalborgi_PC5587_u__.RAST.CDS.1626 or Brachyspira_aalborgi_PC5587_u__.RAST.CDS.1628.
- 2 Ferricytochrome c + L-lactate → 2 Ferrocytochrome C + 2 H+ + Pyruvate in the cytosol. L-Lactate dehydrogenase, irreversible, encoded by Brachyspira_aalborgi_PC5587_u__.RAST.CDS.1345 or Brachyspira_aalborgi_PC5587_u__.RAST.CDS.433 or Brachyspira_aalborgi_PC5587_u__.RAST.CDS.2058 or Brachyspira_aalborgi_PC5587_u__.RAST.CDS.1525.
- L-lactate + Ubiquinone-8 → Pyruvate + Ubiquinol-8 in the cytosol. L-Lactate dehydrogenase (ubiquinone) (EC 1.1.2.3), encoded by Brachyspira_aalborgi_PC5587_u__.RAST.CDS.2058 or Brachyspira_aalborgi_PC5587_u__.RAST.CDS.1525 or Brachyspira_aalborgi_PC5587_u__.RAST.CDS.433 or Brachyspira_aalborgi_PC5587_u__.RAST.CDS.1345.
- L-lactate + Menaquinone 8 → Menaquinol 8 + Pyruvate in the cytosol. L-Lactate dehydrogenase (menaquinone) (EC 1.1.2.3), encoded by Brachyspira_aalborgi_PC5587_u__.RAST.CDS.2058 or Brachyspira_aalborgi_PC5587_u__.RAST.CDS.1525 or Brachyspira_aalborgi_PC5587_u__.RAST.CDS.433 or Brachyspira_aalborgi_PC5587_u__.RAST.CDS.1345.
- H2O + (R)-S-lactoylglutathionate(1-) → Reduced glutathione + H+ + D-lactate in the cytosol. Hydroxyacylglutathione Hydrolase (EC 3.1.2.6), encoded by Brachyspira_aalborgi_PC5587_u__.RAST.CDS.1795.
- Reduced glutathione + methylglyoxal → (R)-S-lactoylglutathionate(1-) in the cytosol. Lactoylglutathione Lyase (EC 4.4.1.5), encoded by Brachyspira_aalborgi_PC5587_u__.RAST.CDS.58.